L-serine biosynthesis in Gluconacetobacter johannae

Class: Amino-acid biosynthesis. Proteins placed by automatic annotation (unreviewed entries).

Sub-pathway: L-serine from 3-phospho-D-glycerate
Step 1 of 3: phosphoglycerate dehydrogenase (EC 1.1.1.95); 2-oxoglutarate reductase (EC 1.1.1.399). Genes: serA (HLH21_10890, A0A7W4J8J8)
  (2R)-3-phosphoglycerate + NAD(+) = 3-phosphooxypyruvate + NADH + H(+) [RHEA:12641]
  (R)-2-hydroxyglutarate + NAD(+) = 2-oxoglutarate + NADH + H(+) [RHEA:49612]
Step 2 of 3: phosphoserine transaminase (EC 2.6.1.52). Genes: HLH21_00320 (A0A7W4J4A3)
  O-phospho-L-serine + 2-oxoglutarate = 3-phosphooxypyruvate + L-glutamate [RHEA:14329]
Step 3 of 3: phosphoserine phosphatase (EC 3.1.3.3). Genes: serB (HLH21_08590, A0A7W4J7A0)
  O-phospho-D-serine + H2O = D-serine + phosphate [RHEA:24873]
  O-phospho-L-serine + H2O = L-serine + phosphate [RHEA:21208]
